# Other glycan degradation - Pectobacterium peruviense
KEGG pathway ppeu00511
Organism: Pectobacterium peruviense (Prokaryotes > Bacteria > Enterobacteria > Pectobacterium)
The steps and any description are KEGG's general ones. This genome's genes are matched to them by orthology.
Class: Metabolism > Glycan biosynthesis and metabolism

## Genes
- DUT67_14510: beta-galactosidase [K01190; EC 3.2.1.23]
